Pathway: Sulfur metabolism - Chryseobacterium suipulveris
KEGG pathway csup00920
Organism: Chryseobacterium suipulveris (Prokaryotes > Bacteria > Bacteroidota > Chryseobacterium)
Projected from a reference pathway through KEGG orthologs, so not all of it need apply to this organism.
Only part of this genome's gene assignments is listed here.
Class: Metabolism > Energy metabolism

Reactions
L-Serine => O-Acetyl-L-serine. L-Serine + Acetyl-CoA <=> O-Acetyl-L-serine + CoA (R00586, EC 2.3.1.30). Catalysed by serine O-acetyltransferase: MTP09_01560.
3'-Phosphoadenylyl sulfate => Adenylyl sulfate. 3'-Phosphoadenylyl sulfate + H2O <=> Adenylyl sulfate + Orthophosphate (R00508, EC 3.1.3.7). Catalysed by bifunctional oligoribonuclease and PAP phosphatase NrnA: MTP09_11565.
Thiosulfate => Sulfite. Thiosulfate + Cyanide ion <=> Sulfite + Thiocyanate (R01931, EC 2.8.1.1). Catalysed by thiosulfate/3-mercaptopyruvate sulfurtransferase: MTP09_01395; thiosulfate sulfurtransferase: MTP09_01175, MTP09_04945, MTP09_06390.
